L-leucine biosynthesis in Buttiauxella agrestis ATCC 33320

Class: Amino-acid biosynthesis. Proteins placed by automatic annotation (unreviewed entries).

Sub-pathway: L-leucine from 3-methyl-2-oxobutanoate
Step 1 of 4: 2-isopropylmalate synthase (EC 2.3.3.13). Genes: leuA (GBAG_0572, A0A085GJQ8)
  3-methyl-2-oxobutanoate + acetyl-CoA + H2O = (2S)-2-isopropylmalate + CoA + H(+) [RHEA:21524]
Step 2 of 4: 3-isopropylmalate dehydratase (EC 4.2.1.33). Genes: leuD (GBAG_0569, A0A085GJQ5), leuC (GBAG_0570, A0A085GJQ6)
  (2R,3S)-3-isopropylmalate = (2S)-2-isopropylmalate [RHEA:32287]
Step 3 of 4: 3-isopropylmalate dehydrogenase (EC 1.1.1.85). Genes: leuB (GBAG_0571, A0A085GJQ7)
  (2R,3S)-3-isopropylmalate + NAD(+) = 4-methyl-2-oxopentanoate + CO2 + NADH [RHEA:32271]
Step 4 of 4: branched-chain-amino-acid transaminase (EC 2.6.1.42). Genes: ilvE (GBAG_0072, A0A085GMM8)
  L-leucine + 2-oxoglutarate = 4-methyl-2-oxopentanoate + L-glutamate [RHEA:18321]
  L-valine + 2-oxoglutarate = 3-methyl-2-oxobutanoate + L-glutamate [RHEA:24813]
  L-isoleucine + 2-oxoglutarate = (S)-3-methyl-2-oxopentanoate + L-glutamate [RHEA:24801]
